Sulfur metabolism in Loxodonta africana
Subsystem of 9785 (GEMsforTrophicLevels), a genome-scale metabolic model of Loxodonta africana. It holds 9 reactions and 9 genes.

- 3-sulfinoalanine + AKG + H+ -> 3-sulfinylpyruvic acid + glutamate in the cytosol. HMR_3861 (EC 2.6.1.1), encoded by GOT1.
- 3-sulfinylpyruvic acid + H2O -> H+ + pyruvate + sulfite in the cytosol. HMR_3851, no gene assigned.
- 3-sulfinylpyruvic acid + H2O -> H+ + pyruvate + sulfite in the mitochondria. HMR_3866, no gene assigned.
- SAM + THF -> 5-methyl-THF + SAH in the cytosol. Histamine N-Methyltransferase (EC 2.1.1.8), encoded by HNMT.
- H2O + PAPS -> adenylyl sulfate + Pi in the cytosol. HMR_4187 (EC 3.1.3.7), encoded by BPNT2 or BPNT1. PMID 10224133.
- 2 H+ + 4 NADPH + PAPS -> activated sulphur + 3 H2O + 4 NADP+ + PAP in the cytosol. HMR_4188, no gene assigned.
- H2O + PAP -> AMP + Pi in the cytosol. HMR_4084 (EC 3.1.3.7), encoded by BPNT2 or BPNT1. PMID 10224133.
- dimethylglycine + H+ + SAH -> SAM + sarcosine in the cytosol. S-Adenosyl-L-Methionine:Sarcosine N-Methyltransferase (EC 1.5.8.4), encoded by SARDH or DMGDH.
- SAM -> activated methyl group + SAH in the cytosol. HMR_4842 (EC 1.2.1.5), encoded by ENSLAFG00000002913 or ALDH1A3 or ENSLAFG00000016203.